Receptor: AT3G03770
Organism: Arabidopsis thaliana

Ligands in cell-cell communication lists:
1. AT1G24140: listed by PlantPhoneDB; from orthologs
2. AT1G59970: listed by PlantPhoneDB; from orthologs
3. MMP: listed by PlantPhoneDB; from orthologs